CTP biosynthesis via de novo pathway in Silvibacterium bohemicum

Class: Pyrimidine metabolism. Proteins placed by automatic annotation (unreviewed entries).

Sub-pathway: UDP from UMP (UMPK route)
Step 1 of 1: UMP kinase (EC 2.7.4.22). Genes: pyrH (HNQ77_001168, A0A841JZ17)
  UMP + ATP = UDP + ADP [RHEA:24400]

Sub-pathway: CTP from UDP
Step 2 of 2: CTP synthase (glutamine hydrolyzing) (EC 6.3.4.2). Genes: pyrG (HNQ77_004175, A0A841JXQ5)
  UTP + L-glutamine + ATP + H2O = CTP + L-glutamate + ADP + phosphate + 2 H(+) [RHEA:26426]
  UTP + NH4(+) + ATP = CTP + ADP + phosphate + 2 H(+) [RHEA:16597]
  L-glutamine + H2O = L-glutamate + NH4(+) [RHEA:15889]
